Protein glycosylation in Ardeotis kori

Class: Protein modification. Proteins placed by automatic annotation (unreviewed entries).

Member: alpha-1,3-mannosyl-glycoprotein 2-beta-N-acetylglucosaminyltransferase (EC 2.4.1.101). Genes: Mgat1 (ARDKOR_R14484, A0A7K8LNZ9)
  N(4)-(alpha-D-Man-(1->3)-[alpha-D-Man-(1->3)-[alpha-D-Man-(1->6)]-alpha-D-Man-(1->6)]-beta-D-Man-(1->4)-beta-D-GlcNAc-(1->4)-beta-D-GlcNAc)-L-asparaginyl-[protein] (N-glucan mannose isomer 5A1,2) + UDP-N-acetyl-alpha-D-glucosamine = N(4)-{beta-D-GlcNAc-(1->2)-alpha-D-Man-(1->3)-[alpha-D-Man-(1->3)-[alpha-D-Man-(1->6)]-alpha-D-Man-(1->6)]-beta-D-Man-(1->4)-beta-D-GlcNAc-(1->4)-beta-D-GlcNAc}-L-asparaginyl-[protein] + UDP + H(+) [RHEA:11456]
Member: alpha-1,6-mannosyl-glycoprotein 2-beta-N-acetylglucosaminyltransferase (EC 2.4.1.143). Genes: Mgat2 (ARDKOR_R14444, A0A7K8LMW0)
  an N(4)-{beta-D-GlcNAc-(1->2)-alpha-D-Man-(1->3)-[alpha-D-Man-(1->6)]-beta-D-Man-(1->4)-beta-D-GlcNAc-(1->4)-beta-D-GlcNAc}-L-asparaginyl-[protein] + UDP-N-acetyl-alpha-D-glucosamine = N(4)-{beta-D-GlcNAc-(1->2)-alpha-D-Man-(1->3)-[beta-D-GlcNAc-(1->2)-alpha-D-Man-(1->6)]-beta-D-Man-(1->4)-beta-D-GlcNAc-(1->4)-beta-D-GlcNAc}-L-asparaginyl-[protein] + UDP + H(+) [RHEA:12941]
Member: glycoprotein 6-alpha-L-fucosyltransferase (EC 2.4.1.68). Genes: Fut8 (ARDKOR_R07323, A0A7K8KVD9)
  N(4)-{beta-D-GlcNAc-(1->2)-alpha-D-Man-(1->3)-[beta-D-GlcNAc-(1->2)-alpha-D-Man-(1->6)]-beta-D-Man-(1->4)-beta-D-GlcNAc-(1->4)-beta-D-GlcNAc}-L-asparaginyl-[protein] + GDP-beta-L-fucose = an N(4)-{beta-D-GlcNAc-(1->2)-alpha-D-Man-(1->3)-[beta-D-GlcNAc-(1->2)-alpha-D-Man-(1->6)]-beta-D-Man-(1->4)-beta-D-GlcNAc-(1->4)-[alpha-L-Fuc-(1->6)]-beta-D-GlcNAc}-L-asparaginyl-[protein] + GDP + H(+) [RHEA:12985]
Member: dolichyldiphosphatase (EC 3.6.1.43). Genes: Dolpp1 (ARDKOR_R13143, A0A7K8L362)
  a di-trans,poly-cis-dolichyl diphosphate + H2O = a di-trans,poly-cis-dolichyl phosphate + phosphate + H(+) [RHEA:14385]
Member: N-acetylgalactosaminide beta-1,3-galactosyltransferase (EC 2.4.1.122). Genes: C1galt1 (ARDKOR_R07711, A0A7K8KRE6)
  an N-acetyl-alpha-D-galactosaminyl derivative + UDP-alpha-D-galactose = a beta-D-galactosyl-(1->3)-N-acetyl-alpha-D-galactosaminyl derivative + UDP + H(+) [RHEA:15621]
Member: alpha-1,6-mannosyl-glycoprotein 6-beta-N-acetylglucosaminyltransferase (EC 2.4.1.155). Genes: Mgat5 (ARDKOR_R13550, A0A7K8KUL8), Mgat5b (ARDKOR_R08212, A0A7K8LE48)
  N(4)-{beta-D-GlcNAc-(1->2)-[beta-D-GlcNAc-(1->4)]-alpha-D-Man-(1->3)-[beta-D-GlcNAc-(1->2)-alpha-D-Man-(1->6)]-beta-D-Man-(1->4)-beta-D-GlcNAc-(1->4)-beta-D-GlcNAc}-L-asparaginyl-[protein] + UDP-N-acetyl-alpha-D-glucosamine = N(4)-{beta-D-GlcNAc-(1->2)-[beta-D-GlcNAc-(1->4)]-alpha-D-Man-(1->3)-[beta-D-GlcNAc-(1->2)-[beta-D-GlcNAc-(1->6)]-alpha-D-Man-(1->6)]-beta-D-Man-(1->4)-beta-D-GlcNAc-(1->4)-beta-D-GlcNAc}-L-asparaginyl-[protein] + UDP + H(+) [RHEA:16921]
Member: dolichyl-phosphate-mannose--protein mannosyltransferase (EC 2.4.1.109). Genes: Pomt1 (ARDKOR_R13779, A0A7K8LJ67)
  a di-trans,poly-cis-dolichyl beta-D-mannosyl phosphate + L-seryl-[protein] = 3-O-(alpha-D-mannosyl)-L-seryl-[protein] + a di-trans,poly-cis-dolichyl phosphate + H(+) [RHEA:17377]
  a di-trans,poly-cis-dolichyl beta-D-mannosyl phosphate + L-threonyl-[protein] = 3-O-(alpha-D-mannosyl)-L-threonyl-[protein] + a di-trans,poly-cis-dolichyl phosphate + H(+) [RHEA:53396]
Member: N-acetyllactosamine synthase (EC 2.4.1.90). Genes: B4galt1 (ARDKOR_R04036, A0A7K8LK29)
  N-acetyl-D-glucosamine + UDP-alpha-D-galactose = beta-D-galactosyl-(1->4)-N-acetyl-D-glucosamine + UDP + H(+) [RHEA:17745]
Member: dolichyl-phosphate beta-D-mannosyltransferase (EC 2.4.1.83). Genes: Dpm1 (ARDKOR_R00044, A0A7K8KMN8)
  a di-trans,poly-cis-dolichyl phosphate + GDP-alpha-D-mannose = a di-trans,poly-cis-dolichyl beta-D-mannosyl phosphate + GDP [RHEA:21184]
Member: dolichyl-diphosphooligosaccharide--protein glycotransferase (EC 2.4.99.18). Genes: Stt3b (ARDKOR_R11253, A0A7K8LGN7), Stt3a (ARDKOR_R12681, A0A7K8LMF7)
  a di-trans,poly-cis-dolichyl diphosphooligosaccharide + L-asparaginyl-[protein] = N(4)-(oligosaccharide-(1->4)-N-acetyl-beta-D-glucosaminyl-(1->4)-N-acetyl-beta-D-glucosaminyl)-L-asparaginyl-[protein] + a di-trans,poly-cis-dolichyl diphosphate + H(+) [RHEA:22980]
Member: galactosylgalactosylxylosylprotein 3-beta-glucuronosyltransferase (EC 2.4.1.135). Genes: B3gat1_0 (ARDKOR_R04876, A0A7K8L949), B3gat1_1 (ARDKOR_R06874, A0A7K8LEC3), B3gat2 (ARDKOR_R12413, A0A7K8LF29)
  3-O-(beta-D-galactosyl-(1->3)-beta-D-galactosyl-(1->4)-beta-D-xylosyl)-L-seryl-[protein] + UDP-alpha-D-glucuronate = 3-O-(beta-D-GlcA-(1->3)-beta-D-Gal-(1->3)-beta-D-Gal-(1->4)-beta-D-Xyl)-L-seryl-[protein] + UDP + H(+) [RHEA:24168]
Member: GDP-Man:Man1GlcNAc2-PP-dolichol alpha-1,3-mannosyltransferase (EC 2.4.1.132); GDP-Man:Man2GlcNAc2-PP-dolichol alpha-1,6-mannosyltransferase (EC 2.4.1.257). Genes: Alg2 (ARDKOR_R11423, A0A7K8L9D1)
  a beta-D-Man-(1->4)-beta-D-GlcNAc-(1->4)-alpha-D-GlcNAc-diphospho-di-trans,poly-cis-dolichol + GDP-alpha-D-mannose = an alpha-D-Man-(1->3)-beta-D-Man-(1->4)-beta-D-GlcNAc-(1->4)-alpha-D-GlcNAc-diphospho-di-trans,poly-cis-dolichol + GDP + H(+) [RHEA:29515]
  an alpha-D-Man-(1->3)-beta-D-Man-(1->4)-beta-D-GlcNAc-(1->4)-alpha-D-GlcNAc-diphospho-di-trans,poly-cis-dolichol + GDP-alpha-D-mannose = an alpha-D-Man-(1->3)-[alpha-D-Man-(1->6)]-beta-D-Man-(1->4)-beta-D-GlcNAc-(1->4)-alpha-D-GlcNAc-diphospho-di-trans,poly-cis-dolichol + GDP + H(+) [RHEA:29519]
  an alpha-D-Man-(1->6)-beta-D-Man-(1->4)-beta-D-GlcNAc-(1->4)-alpha-D-GlcNAc-diphospho-di-trans,poly-cis-dolichol + GDP-alpha-D-mannose = an alpha-D-Man-(1->3)-[alpha-D-Man-(1->6)]-beta-D-Man-(1->4)-beta-D-GlcNAc-(1->4)-alpha-D-GlcNAc-diphospho-di-trans,poly-cis-dolichol + GDP + H(+) [RHEA:79027]
  a beta-D-Man-(1->4)-beta-D-GlcNAc-(1->4)-alpha-D-GlcNAc-diphospho-di-trans,poly-cis-dolichol + GDP-alpha-D-mannose = an alpha-D-Man-(1->6)-beta-D-Man-(1->4)-beta-D-GlcNAc-(1->4)-alpha-D-GlcNAc-diphospho-di-trans,poly-cis-dolichol + GDP + H(+) [RHEA:79023]
Member: GDP-Man:Man3GlcNAc2-PP-dolichol alpha-1,2-mannosyltransferase (EC 2.4.1.131). Genes: Alg11 (ARDKOR_R04307, A0A7K8LJR5)
  an alpha-D-Man-(1->3)-[alpha-D-Man-(1->6)]-beta-D-Man-(1->4)-beta-D-GlcNAc-(1->4)-alpha-D-GlcNAc-diphospho-di-trans,poly-cis-dolichol + 2 GDP-alpha-D-mannose = an alpha-D-Man-(1->2)-alpha-D-Man-(1->2)-alpha-D-Man-(1->3)-[alpha-D-Man-(1->6)]-beta-D-Man-(1->4)-beta-D-GlcNAc-(1->4)-alpha-D-GlcNAc-diphospho-di-trans,poly-cis-dolichol + 2 GDP + 2 H(+) [RHEA:29523]
Member: dolichyl-P-Man:Man5GlcNAc2-PP-dolichol alpha-1,3-mannosyltransferase (EC 2.4.1.258). Genes: Alg3 (ARDKOR_R07615, A0A7K8LFH1)
  an alpha-D-Man-(1->2)-alpha-D-Man-(1->2)-alpha-D-Man-(1->3)-[alpha-D-Man-(1->6)]-beta-D-Man-(1->4)-beta-D-GlcNAc-(1->4)-alpha-D-GlcNAc-diphospho-di-trans,poly-cis-dolichol + a di-trans,poly-cis-dolichyl beta-D-mannosyl phosphate = an alpha-D-Man-(1->2)-alpha-D-Man-(1->2)-alpha-D-Man-(1->3)-[alpha-D-Man-(1->3)-alpha-D-Man-(1->6)]-beta-D-Man-(1->4)-beta-D-GlcNAc-(1->4)-alpha-D-GlcNAc-diphospho-di-trans,poly-cis-dolichol + a di-trans,poly-cis-dolichyl phosphate + H(+) [RHEA:29527]
Member: dolichyl-P-Man:Man7GlcNAc2-PP-dolichol alpha-1,6-mannosyltransferase (EC 2.4.1.260). Genes: Alg12 (ARDKOR_R05520, A0A7K8LCM3)
  an alpha-D-Man-(1->2)-alpha-D-Man-(1->2)-alpha-D-Man-(1->3)-[alpha-D-Man-(1->2)-alpha-D-Man-(1->3)-alpha-D-Man-(1->6)]-beta-D-Man-(1->4)-beta-D-GlcNAc-(1->4)-alpha-D-GlcNAc-diphospho-di-trans,poly-cis-dolichol + a di-trans,poly-cis-dolichyl beta-D-mannosyl phosphate = an alpha-D-Man-(1->2)-alpha-D-Man-(1->2)-alpha-D-Man-(1->3)-[alpha-D-Man-(1->2)-alpha-D-Man-(1->3)-[alpha-D-Man-(1->6)]-alpha-D-Man-(1->6)]-beta-D-Man-(1->4)-beta-D-GlcNAc-(1->4)-alpha-D-GlcNAc-diphospho-di-trans,poly-cis-dolichol + a di-trans,poly-cis-dolichyl phosphate + H(+) [RHEA:29535]
Member: dolichyl-P-Glc:Man9GlcNAc2-PP-dolichol alpha-1,3-glucosyltransferase (EC 2.4.1.267). Genes: Alg6 (ARDKOR_R06509, A0A7K8KZF2)
  an alpha-D-Man-(1->2)-alpha-D-Man-(1->2)-alpha-D-Man-(1->3)-[alpha-D-Man-(1->2)-alpha-D-Man-(1->3)-[alpha-D-Man-(1->2)-alpha-D-Man-(1->6)]-alpha-D-Man-(1->6)]-beta-D-Man-(1->4)-beta-D-GlcNAc-(1->4)-alpha-D-GlcNAc-diphospho-di-trans,poly-cis-dolichol + a di-trans,poly-cis-dolichyl beta-D-glucosyl phosphate = an alpha-D-Glc-(1->3)-alpha-D-Man-(1->2)-alpha-D-Man-(1->2)-alpha-D-Man-(1->3)-[alpha-D-Man-(1->2)-alpha-D-Man-(1->3)-[alpha-D-Man-(1->2)-alpha-D-Man-(1->6)]-alpha-D-Man-(1->6)]-beta-D-Man-(1->4)-beta-D-GlcNAc-(1->4)-alpha-D-GlcNAc-diphospho-di-trans,poly-cis-dolichol + a di-trans,poly-cis-dolichyl phosphate + H(+) [RHEA:30635]
Member: glucosylceramide beta-1,4-galactosyltransferase (EC 2.4.1.274). Genes: B4galt5 (ARDKOR_R00747, A0A7K8KW10), B4galt6 (ARDKOR_R14141, A0A7K8L5B4)
  a beta-D-glucosyl-(1<->1')-N-acylsphing-4-enine + UDP-alpha-D-galactose = a beta-D-Gal-(1->4)-beta-D-Glc-(1<->1)-Cer(d18:1(4E)) + UDP + H(+) [RHEA:31495]
Member: protein O-mannose beta-1,4-N-acetylglucosaminyltransferase (EC 2.4.1.312). Genes: Pomgnt2 (ARDKOR_R12526, A0A7K8L0B1)
  3-O-(alpha-D-mannosyl)-L-threonyl-[protein] + UDP-N-acetyl-alpha-D-glucosamine = 3-O-(N-acetyl-beta-D-glucosaminyl-(1->4)-alpha-D-mannosyl)-L-threonyl-[protein] + UDP + H(+) [RHEA:37663]
Member: polypeptide N-acetylgalactosaminyltransferase (EC 2.4.1.41). Genes: Galnt10 (ARDKOR_R12992, A0A7K8KMT2), Galnt2 (ARDKOR_R00297, A0A7K8KQU1), Galnt11 (ARDKOR_R12443, A0A7K8KTL2), Galnt16 (ARDKOR_R09366, A0A7K8KX28), Galnt3 (ARDKOR_R08838, A0A7K8KXH1), Galnt7 (ARDKOR_R06863, A0A7K8L5I6), Galnt14 (ARDKOR_R02218, A0A7K8L6N5), Galntl6 (ARDKOR_R06861, A0A7K8L811)
  L-threonyl-[protein] + UDP-N-acetyl-alpha-D-galactosamine = a 3-O-[N-acetyl-alpha-D-galactosaminyl]-L-threonyl-[protein] + UDP + H(+) [RHEA:52424]
  L-seryl-[protein] + UDP-N-acetyl-alpha-D-galactosamine = a 3-O-[N-acetyl-alpha-D-galactosaminyl]-L-seryl-[protein] + UDP + H(+) [RHEA:23956]
Member: ditrans,polycis-polyprenyl diphosphate synthase [(2E,6E)-farnesyl diphosphate specific] (EC 2.5.1.87). Genes: Nus1 (ARDKOR_R05565, A0A7K8LC52)
  n isopentenyl diphosphate + (2E,6E)-farnesyl diphosphate = a di-trans,poly-cis-polyprenyl diphosphate + n diphosphate [RHEA:53008]
Member: D-ribitol-5-phosphate cytidylyltransferase (EC 2.7.7.40). Genes: Ispd (ARDKOR_R00901, A0A7K8LFY1)
  D-ribose 5-phosphate + CTP + H(+) = CDP-D-ribose + diphosphate [RHEA:53872]
  D-ribitol 5-phosphate + CTP + H(+) = CDP-L-ribitol + diphosphate [RHEA:12456]
  D-ribulose 5-phosphate + CTP + H(+) = CDP-D-ribulose + diphosphate [RHEA:53612]
Member. Genes: Pomgnt1 (ARDKOR_R00611, A0A7K8LAH1)
  3-O-(alpha-D-mannosyl)-L-threonyl-[protein] + UDP-N-acetyl-alpha-D-glucosamine = 3-O-(N-acetyl-beta-D-glucosaminyl-(1->2)-alpha-D-mannosyl)-L-threonyl-[protein] + UDP + H(+) [RHEA:54128]
Member. Genes: Fut7 (ARDKOR_R02829, A0A7K8LMI6)
  an N-acetyl-alpha-neuraminyl-(2->3)-beta-D-galactosyl-(1->4)-N-acetyl-beta-D-glucosaminyl derivative + GDP-beta-L-fucose = an alpha-Neu5Ac-(2->3)-beta-D-Gal-(1->4)-[alpha-L-Fuc-(1->3)]-beta-D-GlcNAc derivative + GDP + H(+) [RHEA:56076]
Member: 4-galactosyl-N-acetylglucosaminide 3-alpha-L-fucosyltransferase (EC 2.4.1.152); 3-galactosyl-N-acetylglucosaminide 4-alpha-L-fucosyltransferase (EC 2.4.1.65). Genes: Fut6 (ARDKOR_R02359, A0A7K8LF15)
  an N-acetyl-alpha-neuraminyl-(2->3)-beta-D-galactosyl-(1->4)-N-acetyl-beta-D-glucosaminyl derivative + GDP-beta-L-fucose = an alpha-Neu5Ac-(2->3)-beta-D-Gal-(1->4)-[alpha-L-Fuc-(1->3)]-beta-D-GlcNAc derivative + GDP + H(+) [RHEA:56076]
  a beta-D-galactosyl-(1->4)-N-acetyl-beta-D-glucosaminyl derivative + GDP-beta-L-fucose = a beta-D-galactosyl-(1->4)-[alpha-L-fucosyl-(1->3)]-N-acetyl-beta-D-glucosaminyl derivative + GDP + H(+) [RHEA:14257]
  an alpha-Neu5Ac-(2->3)-beta-D-Gal-(1->4)-beta-D-GlcNAc-(1->3)-beta-D-Gal-(1->4)-[alpha-L-Fuc-(1->3)]-beta-D-GlcNAc derivative + GDP-beta-L-fucose = an alpha-Neu5Ac-(2->3)-beta-D-Gal-(1->4)-[alpha-L-Fuc-(1->3)]-beta-D-GlcNAc-(1->3)-beta-D-Gal-(1->4)-[alpha-L-Fuc-(1->3)]-beta-D-GlcNAc derivative + GDP + H(+) [RHEA:52864]
  beta-D-galactosyl-(1->4)-N-acetyl-D-glucosamine + GDP-beta-L-fucose = beta-D-galactosyl-(1->4)-[alpha-L-fucosyl-(1->3)]-N-acetyl-D-glucosamine + GDP + H(+) [RHEA:62824]
  a beta-D-galactosyl-(1->3)-N-acetyl-beta-D-glucosaminyl derivative + GDP-beta-L-fucose = a beta-D-galactosyl-(1->3)-[alpha-L-fucosyl-(1->4)]-N-acetyl-beta-D-glucosaminyl derivative + GDP + H(+) [RHEA:23628]
  an alpha-Neu5Ac-(2->3)-beta-D-Gal-(1->3)-D-GlcNAc derivative + GDP-beta-L-fucose = an alpha-Neu5Ac-(2->3)-beta-D-Gal-(1->3)-[alpha-L-Fuc-(1->4)]-beta-D-GlcNAc derivative + GDP + H(+) [RHEA:62904]
Member: 4-galactosyl-N-acetylglucosaminide 3-alpha-L-fucosyltransferase (EC 2.4.1.152). Genes: Fut9 (ARDKOR_R14432, A0A7K8L012)
  an N-acetyl-alpha-neuraminyl-(2->3)-beta-D-galactosyl-(1->4)-N-acetyl-beta-D-glucosaminyl derivative + GDP-beta-L-fucose = an alpha-Neu5Ac-(2->3)-beta-D-Gal-(1->4)-[alpha-L-Fuc-(1->3)]-beta-D-GlcNAc derivative + GDP + H(+) [RHEA:56076]
  a beta-D-galactosyl-(1->4)-N-acetyl-beta-D-glucosaminyl derivative + GDP-beta-L-fucose = a beta-D-galactosyl-(1->4)-[alpha-L-fucosyl-(1->3)]-N-acetyl-beta-D-glucosaminyl derivative + GDP + H(+) [RHEA:14257]
  an alpha-Neu5Ac-(2->3)-beta-D-Gal-(1->4)-beta-D-GlcNAc-(1->3)-beta-D-Gal-(1->4)-beta-D-GlcNAc derivative + GDP-beta-L-fucose = an alpha-Neu5Ac-(2->3)-beta-D-Gal-(1->4)-beta-D-GlcNAc-(1->3)-beta-D-Gal-(1->4)-[alpha-L-Fuc-(1->3)]-beta-D-GlcNAc derivative + GDP + H(+) [RHEA:68044]
  a neolactoside nLc4Cer + GDP-beta-L-fucose = a neolactoside III(3)-alpha-Fuc-nLc4Cer + GDP + H(+) [RHEA:48376]
  an alpha-L-Fuc-(1->2)-beta-D-Gal-(1->4)-beta-D-GlcNAc derivative + GDP-beta-L-fucose = an alpha-L-Fuc-(1->2)-beta-D-Gal-(1->4)-[alpha-L-Fuc-(1->3)]-beta-D-GlcNAc derivative + GDP + H(+) [RHEA:77191]
  beta-D-Gal-(1->4)-beta-D-GlcNAc-(1->3)-beta-D-Gal-(1->4)-D-Glc + GDP-beta-L-fucose = beta-D-Gal-(1->4)-[alpha-L-Fuc-(1->3)]-beta-D-GlcNAc-(1->3)-beta-D-Gal-(1->4)-D-Glc + GDP + H(+) [RHEA:77187]
  alpha-N-glycoloylneuraminosyl-(2->3)-beta-D-galactosyl-(1->4)-N-acetyl-beta-D-glucosaminyl-(1->3)-beta-D-galactosyl-(1->4)-N-acetyl-beta-D-glucosaminyl-(1->3)-beta-D-galactosyl-(1->4)-beta-D-glucosyl-(1<->1')-ceramide + GDP-beta-L-fucose = alpha-N-glycoloylneuraminosyl-(2->3)-beta-D-galactosyl-(1->4)-N-acetyl-beta-D-glucosaminyl-(1->3)-beta-D-galactosyl-(1->4)-[alpha-L-fucosyl-(1->3)]-N-acetyl-beta-D-glucosaminyl-(1->3)-beta-D-galactosyl-(1->4)-beta-D-glucosyl-(1<->1')-ceramide + GDP + H(+) [RHEA:48388]
  alpha-D-galactosyl-(1->3)-beta-D-galactosyl-(1->4)-N-acetyl-beta-D-glucosaminyl-(1->3)-beta-D-galactosyl-(1->4)-beta-D-glucosyl-(1<->1')-ceramide + GDP-beta-L-fucose = a neolactoside IV(3)-alpha-Gal,III(3)-alpha-Fuc-nLc4Cer + GDP + H(+) [RHEA:48380]
Member: 4-galactosyl-N-acetylglucosaminide 3-alpha-L-fucosyltransferase (EC 2.4.1.152). Genes: Fut4 (ARDKOR_R05192, A0A7K8KYL9)
  an N-acetyl-alpha-neuraminyl-(2->3)-beta-D-galactosyl-(1->4)-N-acetyl-beta-D-glucosaminyl derivative + GDP-beta-L-fucose = an alpha-Neu5Ac-(2->3)-beta-D-Gal-(1->4)-[alpha-L-Fuc-(1->3)]-beta-D-GlcNAc derivative + GDP + H(+) [RHEA:56076]
  a beta-D-galactosyl-(1->4)-N-acetyl-beta-D-glucosaminyl derivative + GDP-beta-L-fucose = a beta-D-galactosyl-(1->4)-[alpha-L-fucosyl-(1->3)]-N-acetyl-beta-D-glucosaminyl derivative + GDP + H(+) [RHEA:14257]
  an alpha-Neu5Ac-(2->3)-beta-D-Gal-(1->4)-beta-D-GlcNAc-(1->3)-beta-D-Gal-(1->4)-beta-D-GlcNAc derivative + GDP-beta-L-fucose = an alpha-Neu5Ac-(2->3)-beta-D-Gal-(1->4)-beta-D-GlcNAc-(1->3)-beta-D-Gal-(1->4)-[alpha-L-Fuc-(1->3)]-beta-D-GlcNAc derivative + GDP + H(+) [RHEA:68044]
  an alpha-Neu5Ac-(2->3)-beta-D-Gal-(1->4)-beta-D-GlcNAc6S derivative + GDP-beta-L-fucose = an alpha-Neu5Ac-(2->3)-beta-D-Gal-(1->4)-[alpha-L-Fuc-(1->3)]-beta-D-GlcNAc6S derivative + GDP + H(+) [RHEA:62004]
Member. Genes: Uggt1 (ARDKOR_R02467, A0A7K8LGR0)
  N(4)-(alpha-D-Man-(1->2)-alpha-D-Man-(1->2)-alpha-D-Man-(1->3)-[alpha-D-Man-(1->2)-alpha-D-Man-(1->3)-[alpha-D-Man-(1->2)-alpha-D-Man-(1->6)]-alpha-D-Man-(1->6)]-beta-D-Man-(1->4)-beta-D-GlcNAc-(1->4)-beta-D-GlcNAc)-L-asparaginyl-[protein] (N-glucan mannose isomer 9A1,2,3B1,2,3) + UDP-alpha-D-glucose = N(4)-(alpha-D-Glc-(1->3)-alpha-D-Man-(1->2)-alpha-D-Man-(1->2)-alpha-D-Man-(1->3)-[alpha-D-Man-(1->2)-alpha-D-Man-(1->3)-[alpha-D-Man-(1->2)-alpha-D-Man-(1->6)]-alpha-D-Man-(1->6)]-beta-D-Man-(1->4)-beta-D-GlcNAc-(1->4)-beta-D-GlcNAc)-L-asparaginyl-[protein] + UDP + H(+) [RHEA:61304]
Member: peptide-O-fucosyltransferase (EC 2.4.1.221). Genes: Fut11 (ARDKOR_R11712, A0A7K8KRH4), Pofut1 (ARDKOR_R06972, A0A7K8LIJ7), Fut10 (ARDKOR_R05762, A0A7K8LJF7)
  L-seryl-[protein] + GDP-beta-L-fucose = 3-O-(alpha-L-fucosyl)-L-seryl-[protein] + GDP + H(+) [RHEA:63644]
  L-threonyl-[protein] + GDP-beta-L-fucose = 3-O-(alpha-L-fucosyl)-L-threonyl-[protein] + GDP + H(+) [RHEA:70491]
Member: polyprenal reductase (EC 1.3.1.94); 3-oxo-5alpha-steroid 4-dehydrogenase (NADP(+)) (EC 1.3.1.22). Genes: Srd5a3 (ARDKOR_R03672, A0A7K8L3T7)
  a di-trans,poly-cis-dolichal + NADP(+) = a di-trans,poly-cis-polyprenal + NADPH + H(+) [RHEA:80727]
  17beta-hydroxy-5alpha-androstan-3-one + NADP(+) = testosterone + NADPH + H(+) [RHEA:50820]
  a 3-oxo-5alpha-steroid + NADP(+) = a 3-oxo-Delta(4)-steroid + NADPH + H(+) [RHEA:54384]
  androst-4-ene-3,17-dione + NADPH + H(+) = 5alpha-androstan-3,17-dione + NADP(+) [RHEA:50816]
Other members. Genes: Galnt9 (ARDKOR_R02969, A0A7K8KK66), Rpn1 (ARDKOR_R10239, A0A7K8KMC0), Rpn2 (ARDKOR_R13102, A0A7K8KNB3), Galnt1 (ARDKOR_R00770, A0A7K8KRP8), Galnt4 (ARDKOR_R14403, A0A7K8KSI2), Tmtc3 (ARDKOR_R05653, A0A7K8KSM7), Tmtc4 (ARDKOR_R01878, A0A7K8KSV9), Ext1 (ARDKOR_R00645, A0A7K8KT86), Galnt8 (ARDKOR_R14518, A0A7K8KZD7), Ostc (ARDKOR_R09382, A0A7K8L353), Magt1 (ARDKOR_R09647, A0A7K8L3L6), Galnt17 (ARDKOR_R05532, A0A7K8L3R9), Ogt (ARDKOR_R00164, A0A7K8L501), Galnt13 (ARDKOR_R10655, A0A7K8L9E4), Pomt2 (ARDKOR_R03377, A0A7K8L9N1), Tmtc2 (ARDKOR_R09988, A0A7K8LAZ7), Alg8 (ARDKOR_R12583, A0A7K8LE97), B4galt4 (ARDKOR_R06940, A0A7K8LEC4), Dpm2 (ARDKOR_R02590, A0A7K8LJ53), Tusc3 (ARDKOR_R02673, A0A7K8LJA2), B4galt3 (ARDKOR_R06873, A0A7K8LJH7), Ext1c (ARDKOR_R02465, A0A7K8LK09), Dad1 (ARDKOR_R12798, A0A7K8LNZ5), Ddost (ARDKOR_R10044, A0A7K8LPQ4), B4galt2 (ARDKOR_R05416, A0A7K8LRA5), Galnt6 (ARDKOR_R09387, A0A7K8LSG0)
